Pathway: Chloroalkane and chloroalkene degradation - Caloramator sp. E03
KEGG pathway cale00625
Organism: Caloramator sp. E03 (Prokaryotes > Bacteria > Clostridia > Caloramator)
Genes are placed on KEGG's reference pathway by orthology. The organism may not use every step.
Class: Metabolism > Xenobiotics biodegradation and metabolism

[Reactions]
trans-3-Chloro-2-propene-1-ol => trans-3-Chloroallyl aldehyde. trans-3-Chloro-2-propene-1-ol + NAD+ <=> trans-3-Chloroallyl aldehyde + NADH + H+ (R05233, EC 1.1.1.1). Catalysed by acetaldehyde dehydrogenase / alcohol dehydrogenase: adhE (FDN13_12110).
cis-3-Chloro-2-propene-1-ol => cis-3-Chloroallyl aldehyde. cis-3-Chloro-2-propene-1-ol + NAD+ <=> cis-3-Chloroallyl aldehyde + NADH + H+ (R05234, EC 1.1.1.1). Catalysed by acetaldehyde dehydrogenase / alcohol dehydrogenase: adhE.
